EMBL GEMs Microbulbifer mangrovi DD 13: Carbohydrates and related molecules
Organism: Microbulbifer mangrovi DD 13
6 reactions and 6 genes.
The model file names no subsystems; reactions are grouped by the subsystem or pathway that their identifiers have in BiGG, VMH, KEGG or MetaCyc, so a group may be only a fragment of its pathway.

1. Aldehyde dehydrogenase  propanal  NAD (ALDD3)
   H2O + NAD+ + Propanal → 2 H+ + NADH + Propionate (n-C3:0)  (cytosol)
   Genes: WP_078082661.1

2. FORAMD, EC 3.5.1.49
   H2O + Formamide → Formate + Ammonium  (cytosol)
   Genes: WP_078083469.1 or WP_078086073.1

3. Galactarate dehydratase (GALCTD_1), EC 4.2.1.42
   D Galactarate → H2O + 5 Dehydro 4 deoxy D glucarate  (cytosol)
   Genes: WP_078083086.1

4. 5 dehydro 4 deoxyglucarate aldolase (GLCRAL_1), EC 4.1.2.20
   5 Dehydro 4 deoxy D glucarate → Pyruvate + 2 Hydroxy 3 oxopropanoate  (cytosol)

5. 2 hydroxy 3 oxopropionate reductase  NAD (HOXPRx), EC 1.1.1, 1.1.1.60
   (R)-Glycerate + NAD+ ⇌ H+ + NADH + 2 Hydroxy 3 oxopropanoate  (cytosol)
   Genes: WP_078085943.1

6. Maltodextrin glucosidase  dextrin (MLTG6)
   2 H2O + Dextrin → 2 D-Glucose  (cytosol)
   Genes: WP_078083993.1